Xylan degradation in Paenibacillus catalpae

Class: Glycan degradation. Proteins placed by automatic annotation (unreviewed entries).

Other members. Genes: SAMN05216378_2697 (A0A1I1YKY1), SAMN05216378_3147 (A0A1I2AMB2), SAMN05216378_4472 (A0A1I2E7S4), SAMN05216378_5037 (A0A1I2FTG2)
